MapMan bin: Protein modification > lipidation > N-terminal myristoylation > N-myristoyltransferase
Species: Zostera marina
Database: MapMan bin assignment (PLAZA 5.0)
Identifier: 18.3.1.1
Parent bin: Protein modification > lipidation > N-terminal myristoylation

Genes assigned to this bin (2):
- Zosma01g20130
- Zosma03g14700
